Arginine biosynthesis - Neisseria animalis
KEGG pathway naq00220
Organism: Neisseria animalis (Prokaryotes > Bacteria > Betaproteobacteria > Neisseria)
Derived from the reference map by orthology, which does not show that the pathway is active here.
Class: Metabolism > Amino acid metabolism

Ornithine biosynthesis, glutamate => ornithine (module M00028, complete in this genome)
1) L-Glutamate => N-Acetyl-L-glutamate. Acetyl-CoA + L-Glutamate <=> CoA + N-Acetyl-L-glutamate (R00259, EC 2.3.1.1). Catalysed by glutamate N-acetyltransferase / amino-acid N-acetyltransferase: argJ (D0T90_04210); amino-acid N-acetyltransferase: argA (D0T90_03590).
2) N-Acetyl-L-glutamate => N-Acetyl-L-glutamate 5-phosphate. ATP + N-Acetyl-L-glutamate <=> ADP + N-Acetyl-L-glutamate 5-phosphate (R02649, EC 2.7.2.8). Catalysed by acetylglutamate kinase: argB (D0T90_09840).
3) N-Acetyl-L-glutamate 5-phosphate => N-Acetyl-L-glutamate 5-semialdehyde. N-Acetyl-L-glutamate 5-semialdehyde + Orthophosphate + NADP+ <=> N-Acetyl-L-glutamate 5-phosphate + NADPH + H+ (R03443, EC 1.2.1.38). Catalysed by N-acetyl-gamma-glutamyl-phosphate reductase: D0T90_03000.
4) N-Acetyl-L-glutamate 5-semialdehyde => N-Acetylornithine. N-Acetylornithine + 2-Oxoglutarate <=> N-Acetyl-L-glutamate 5-semialdehyde + L-Glutamate (R02283, EC 2.6.1.11). Catalysed by acetylornithine/N-succinyldiaminopimelate aminotransferase: astC (D0T90_10270).
5) N-Acetylornithine <=> L-Ornithine. N-Acetylornithine + L-Glutamate <=> L-Ornithine + N-Acetyl-L-glutamate (R02282, EC 2.3.1.35). Catalysed by glutamate N-acetyltransferase / amino-acid N-acetyltransferase: argJ.

Arginine biosynthesis, ornithine => arginine (module M00844, complete in this genome)
1) Carbamoyl phosphate + L-Ornithine => L-Citrulline. Carbamoyl phosphate + L-Ornithine <=> Orthophosphate + L-Citrulline (R01398, EC 2.1.3.3). Catalysed by ornithine carbamoyltransferase: D0T90_06955.
2) L-Citrulline + L-Aspartate => N-(L-Arginino)succinate. ATP + L-Citrulline + L-Aspartate <=> AMP + Diphosphate + N-(L-Arginino)succinate (R01954, EC 6.3.4.5). Catalysed by argininosuccinate synthase: D0T90_05960.
3) N-(L-Arginino)succinate => L-Arginine + Fumarate. N-(L-Arginino)succinate <=> Fumarate + L-Arginine (R01086, EC 4.3.2.1). Catalysed by argininosuccinate lyase: argH (D0T90_00340).

Ornithine-ammonia cycle (module M00978, partly present)
1) Ammonia => L-Glutamine. ATP + L-Glutamate + Ammonia <=> ADP + Orthophosphate + L-Glutamine (R00253, EC 6.3.1.2). Catalysed by glutamine synthetase: glnA (D0T90_03370).
2) L-Glutamine => Carbamoyl phosphate. 2 ATP + L-Glutamine + HCO3- + H2O <=> 2 ADP + Orthophosphate + L-Glutamate + Carbamoyl phosphate (R00575, EC 6.3.5.5). Catalysed by carbamoyl-phosphate synthase large subunit: D0T90_03245, D0T90_03870; carbamoyl-phosphate synthase small subunit: D0T90_03865.
3) Carbamoyl phosphate => L-Citrulline. Reaction R01398 (D0T90_06955), as in step 1 of module M00844.
4) L-Citrulline => N-(L-Arginino)succinate. Reaction R01954 (D0T90_05960), as in step 2 of module M00844.
5) N-(L-Arginino)succinate => L-Arginine. Reaction R01086 (argH), as in step 3 of module M00844.
6) L-Arginine => CO2 + Ammonia. Reaction R13308. No gene is listed for this step.

Further reactions
- L-Glutamate <=> Ammonia. L-Glutamate + NAD+ + H2O <=> 2-Oxoglutarate + Ammonia + NADH + H+ (R00243, EC 1.4.1.2). Catalysed by glutamate dehydrogenase: D0T90_10490.
- L-Glutamate <=> Ammonia. L-Glutamate + NADP+ + H2O <=> 2-Oxoglutarate + Ammonia + NADPH + H+ (R00248, EC 1.4.1.4). Catalysed by glutamate dehydrogenase (NADP+): D0T90_01410.
- L-Glutamine => Ammonia. L-Glutamine + H2O <=> L-Glutamate + Ammonia (R00256, EC 6.3.5.5). Catalysed by carbamoyl-phosphate synthase large subunit: D0T90_03245, D0T90_03870; carbamoyl-phosphate synthase small subunit: D0T90_03865.
- 2-Oxoglutarate => L-Glutamate. L-Alanine + 2-Oxoglutarate <=> Pyruvate + L-Glutamate (R00258, EC 2.6.1.2). Catalysed by alanine-synthesizing transaminase: D0T90_08530.
- 2-Oxoglutarate => L-Glutamate. L-Aspartate + 2-Oxoglutarate <=> Oxaloacetate + L-Glutamate (R00355, EC 2.6.1.1). Catalysed by aspartate aminotransferase: D0T90_00195.

Modules complete in this genome
- Ornithine biosynthesis, glutamate => ornithine (M00028)
- Arginine biosynthesis, ornithine => arginine (M00844)
